MapMan bin: External stimuli response > gravity > sensing and signalling > transcription factor (SHR)
Species: Glycine max
Database: MapMan bin assignment (MapMan store resource 533)
Identifier: 26.3.1.4
Parent bin: External stimuli response > gravity > sensing and signalling

Genes assigned to this bin (6):
glyma.15g028600, LOC100778524, LOC100797072, LOC100814082, LOC100818806, LOC100820459
